L-alanine degradation via dehydrogenase pathway in Gordonia asplenii

Class: Amino-acid degradation. Proteins placed by automatic annotation (unreviewed entries).

Sub-pathway: NH(3) and pyruvate from L-alanine
Step 1 of 1: alanine dehydrogenase (EC 1.4.1.1). Genes: ald (HH308_10485, A0A848KTX3), ald (HH308_18010, A0A848KXZ5)
  L-alanine + NAD(+) + H2O = pyruvate + NH4(+) + NADH + H(+) [RHEA:18405]
